# RNA degradation - Bartonella elizabethae
KEGG pathway bez03018
Organism: Bartonella elizabethae (Prokaryotes > Bacteria > Alphaproteobacteria > Bartonella)
Projected from a reference pathway through KEGG orthologs, so not all of it need apply to this organism.
Class: Genetic Information Processing > Folding, sorting and degradation

Genes
  rppH (NCTC12898_00054): RNA pyrophosphohydrolase [K08311; EC 3.6.1.-]
  rne (NCTC12898_00747): Ribonuclease E [K08300; EC 3.1.26.12]
  eno (NCTC12898_00506): Enolase [K01689; EC 4.2.1.11]
  pnp (NCTC12898_00101): Polyribonucleotide nucleotidyltransferase [K00962; EC 2.7.7.8]
  rhlE_2 (NCTC12898_00977): ATP-dependent RNA helicase rhlE [K11927; EC 5.6.2.7]
  rnr (NCTC12898_00686): Ribonuclease R [K12573; EC 3.1.13.1]
  rho (NCTC12898_01620): Transcription termination factor Rho [K03628]
  NCTC12898_00754: Putative ribonuclease J Rv2752c [K12574; EC 3.1.-.-]
  dnaK (NCTC12898_01682): Heat shock protein 70 [K04043]
  groL (NCTC12898_01353): chaperonin GroEL [K04077; EC 5.6.1.7]
  hfq (NCTC12898_00641): RNA-binding protein Hfq [K03666]
  ppk (NCTC12898_00599): Polyphosphate kinase [K00937; EC 2.7.4.1]
  cca (NCTC12898_00387): CCA-adding enzyme [K00970; EC 2.7.7.19]
